Entner-Doudoroff pathway in Burkholderia pseudomallei K96243

Class: Carbohydrate metabolism. Proteins placed by automatic annotation (unreviewed entries).

Member: phosphogluconate dehydratase (EC 4.2.1.12). Genes: edd (BPSL2932, Q63QU2)
  6-phospho-D-gluconate = 2-dehydro-3-deoxy-6-phospho-D-gluconate + H2O [RHEA:17277]
